Biosynthesis of various plant secondary metabolites - Bacillus tropicus
KEGG pathway btro00999
Organism: Bacillus tropicus (Prokaryotes > Bacteria > Bacilli > Bacillus)
Genes are placed on KEGG's reference pathway by orthology. The organism may not use every step.
Only part of this genome's gene assignments is listed here.
Class: Metabolism > Biosynthesis of other secondary metabolites

[Reactions]
L-Methionine => S-Adenosyl-L-methionine. Orthophosphate + Diphosphate + S-Adenosyl-L-methionine <=> ATP + L-Methionine + H2O (R00177, EC 2.5.1.6). Catalysed by S-adenosylmethionine synthetase: metK (FJR70_17700).
3-Dehydroshikimate => 3,5-Dehydroshikimate. 3-Dehydroshikimate + NADP+ <=> 3,5-Dehydroshikimate + NADPH + H+ (R12885, EC 1.1.1.25). Catalysed by shikimate dehydrogenase: aroE (FJR70_15460).
